DUMP biosynthesis in Hyalangium minutum

Class: Pyrimidine metabolism. Proteins placed by automatic annotation (unreviewed entries).

Sub-pathway: dUMP from dCTP (dUTP route)
Step 2 of 2: dUTP diphosphatase (EC 3.6.1.23). Genes: dut (DB31_6084, A0A085VWJ8)
  dUTP + H2O = dUMP + diphosphate + H(+) [RHEA:10248]
